C4 photosynthetic carbon assimilation cycle, NAD-ME type in Microchloropsis gaditana
Subsystem of 16bestgem Nannochloropsis gaditana, a genome-scale metabolic model of Microchloropsis gaditana. It holds 9 reactions and 28 genes.

reaction | equation | compartment | EC | gene rule | PMID
1.1.1.39-RXN: (S)-Malate:NADP+ oxidoreductase(oxaloacetate-decarboxylating) | (S)-malate + NAD+ -> NADH + pyruvate + CO2 | cytosol | - | (Naga_100035g38) or (Naga_100957g1) or (Naga_100014g76) or (Naga_100031g3) | -
ALANINE-AMINOTRANSFERASE-RXN: alanine aminotransferase | 2-oxoglutarate + L-alanine <-> L-glutamate + pyruvate | cytosol | - | (Naga_100127g11) or (Naga_100020g17) or (Naga_100127g11 and Naga_100020g17) | -
ASPAMINOTRANS-RXN: aspartate aminotransferase | L-aspartate + 2-oxoglutarate <-> oxaloacetate + L-glutamate | cytosol | - | (Naga_100063g5) or (Naga_100041g30) or (Naga_100017g28) or (Naga_100041g30 and Naga_100010g40) or (Naga_100010g40) or (Naga_100003g167) or (Naga_100144g10) or (Naga_100027g55) | -
RXN-13697: aspartate aminotransferase | 2-oxoglutarate + L-aspartate <-> oxaloacetate + L-glutamate | cytosol | - | (Naga_100041g30) or (Naga_100063g5) or (Naga_100017g28) or (Naga_100010g40) or (Naga_100144g10) or (Naga_100027g55) or (Naga_100041g30 and Naga_100010g40) | -
RXN-13698: alanine aminotransferase | 2-oxoglutarate + L-alanine <-> L-glutamate + pyruvate | cytosol | - | (Naga_100127g11) or (Naga_100020g17) or (Naga_100127g11 and Naga_100020g17) | -
PYRUVATEORTHOPHOSPHATE-DIKINASE-RXN: ATP:pyruvate,orthophosphate phosphotransferase | pyruvate + phosphate + ATP <-> H+ + phosphoenolpyruvate + AMP + diphosphate | cytosol | - | (Naga_100469g1) or (Naga_100134g1) or (Naga_100043g42) | -
PEPCARBOX-RXN: PEP carboxylase | phosphoenolpyruvate + hydrogencarbonate -> phosphate + oxaloacetate | cytosol | - | (Naga_100016g66) or (Naga_100201g6) | -
MALATE-DEH-RXN: malate dehydrogenase | (S)-malate + NAD+ <-> oxaloacetate + NADH + H+ | cytosol | - | (Naga_101068g1) or (Naga_100008g23) or (Naga_101050g3) or (Naga_100855g2) or (Naga_100256g6) | -
RXN0-5224: carbonic anhydrase | hydrogencarbonate + H+ <-> CO2 + H2O | cytosol | - | (Naga_100199g6) or (Naga_100153g3) or (Naga_100203g9) or (Naga_100024g5) or (Naga_100335g4) | -

Genes: Naga_100035g38, Naga_100957g1, Naga_100014g76, Naga_100031g3, Naga_100127g11, Naga_100020g17, Naga_100063g5, Naga_100041g30, Naga_100017g28, Naga_100010g40, Naga_100003g167, Naga_100144g10, Naga_100027g55, Naga_101068g1, Naga_100008g23, Naga_101050g3, Naga_100855g2, Naga_100256g6, Naga_100016g66, Naga_100201g6, Naga_100469g1, Naga_100134g1, Naga_100043g42, Naga_100199g6, Naga_100153g3, Naga_100203g9, Naga_100024g5, Naga_100335g4